# RNA processing > RNA 3'-end processing > mRNA polyadenylation > Cleavage and Polyadenylation Specificity Factor (CPSF) complex > component Symplekin/Pta1

Organism: Durio zibethinus
Source: MapMan bin assignment (PLAZA 5.0)

Genes assigned to this bin (3):
- Duzib116G0527
- Duzib106G0650
- Duzib093G0704

Identifier: 16.3.1.2.9
Parent bin: RNA processing > RNA 3'-end processing > mRNA polyadenylation > Cleavage and Polyadenylation Specificity Factor (CPSF) complex
